L-methionine biosynthesis via de novo pathway in Nocardioides terrae

Class: Amino-acid biosynthesis. Proteins placed by automatic annotation (unreviewed entries).

Sub-pathway: L-homoserine from L-aspartate
Step 1 of 3: aspartate kinase (EC 2.7.2.4). Genes: SAMN04487968_10487 (A0A1I1H2F5)
  L-aspartate + ATP = 4-phospho-L-aspartate + ADP [RHEA:23776]
Step 2 of 3: aspartate-semialdehyde dehydrogenase (EC 1.2.1.11). Genes: asd (SAMN04487968_10488, A0A1I1GV07)
  L-aspartate 4-semialdehyde + phosphate + NADP(+) = 4-phospho-L-aspartate + NADPH + H(+) [RHEA:24284]
Step 3 of 3: homoserine dehydrogenase (EC 1.1.1.3). Genes: SAMN04487968_101171 (A0A1I1DEA6)
  L-homoserine + NAD(+) = L-aspartate 4-semialdehyde + NADH + H(+) [RHEA:15757]
  L-homoserine + NADP(+) = L-aspartate 4-semialdehyde + NADPH + H(+) [RHEA:15761]

Sub-pathway: L-methionine from L-homocysteine (MetH route)
Step 1 of 1: methionine synthase (EC 2.1.1.13). Genes: SAMN04487968_10729 (A0A1I1JIZ7)
  (6S)-5-methyl-5,6,7,8-tetrahydrofolate + L-homocysteine = (6S)-5,6,7,8-tetrahydrofolate + L-methionine [RHEA:11172]
